L-leucine biosynthesis in Slackia equolifaciens

Class: Amino-acid biosynthesis. Proteins placed by automatic annotation (unreviewed entries).

Sub-pathway: L-leucine from 3-methyl-2-oxobutanoate
Step 1 of 4: 2-isopropylmalate synthase (EC 2.3.3.13). Genes: leuA (DMP06_05555, A0A3N0AZU4)
  3-methyl-2-oxobutanoate + acetyl-CoA + H2O = (2S)-2-isopropylmalate + CoA + H(+) [RHEA:21524]
Step 2 of 4: 3-isopropylmalate dehydratase (EC 4.2.1.33). Genes: leuD (DMP06_05545, A0A3N0AZV0), leuC (DMP06_05550, A0A3N0B1B9)
  (2R,3S)-3-isopropylmalate = (2S)-2-isopropylmalate [RHEA:32287]
Step 3 of 4: 3-isopropylmalate dehydrogenase (EC 1.1.1.85). Genes: leuB (DMP06_05540, A0A3N0AZU0)
  (2R,3S)-3-isopropylmalate + NAD(+) = 4-methyl-2-oxopentanoate + CO2 + NADH [RHEA:32271]
Step 4 of 4: branched-chain-amino-acid transaminase (EC 2.6.1.42). Genes: DMP06_05485 (A0A3N0B1B1)
  L-leucine + 2-oxoglutarate = 4-methyl-2-oxopentanoate + L-glutamate [RHEA:18321]
  L-valine + 2-oxoglutarate = 3-methyl-2-oxobutanoate + L-glutamate [RHEA:24813]
  L-isoleucine + 2-oxoglutarate = (S)-3-methyl-2-oxopentanoate + L-glutamate [RHEA:24801]
